Mitosis

Organism: Panicum hallii var. hallii ("HAL2")
Source: Plant Reactome R-PHH-9640713; GO: mitotic cell cycle (GO:0000278)

Inferred computationally, by protein orthology, from the curated rice pathway; names of forms and residue numbers follow that pathway's proteins.

Parent pathway: Cell cycle
Child pathways:
- G1 phase (followed by: G1/S transition)
- G1/S transition (followed by: S phase)
- S phase

Genes (sub-pathways included) (67): GQ55_1G017100, GQ55_1G253100, GQ55_1G265900, GQ55_1G399600, GQ55_1G409100, GQ55_1G423500, GQ55_1G427900, GQ55_2G141500, GQ55_2G244100, GQ55_2G285000, GQ55_2G337800, GQ55_2G374400, GQ55_2G443500, GQ55_2G485900, GQ55_3G015300, GQ55_3G032900, GQ55_3G034900, GQ55_3G045200, GQ55_3G064700, GQ55_3G069000, GQ55_3G086300, GQ55_3G108700, GQ55_3G187700, GQ55_3G231400, GQ55_3G246700, GQ55_3G435100, GQ55_3G473400, GQ55_4G032700, GQ55_4G050300, GQ55_4G312500, GQ55_5G072500, GQ55_5G077800, GQ55_5G086100, GQ55_5G203000, GQ55_5G205900, GQ55_5G286300, GQ55_5G435000, GQ55_5G514900, GQ55_5G520000, GQ55_6G118600, GQ55_6G221400, GQ55_6G228700, GQ55_6G271700, GQ55_7G020900, GQ55_7G114300, GQ55_7G250200, GQ55_7G262400, GQ55_8G016100, GQ55_8G053400, GQ55_8G054800, GQ55_8G144100, GQ55_8G191300, GQ55_8G208700, GQ55_9G055300, GQ55_9G077200, GQ55_9G092800, GQ55_9G201600, GQ55_9G203200, GQ55_9G214400, GQ55_9G233500, GQ55_9G310200, GQ55_9G504300, GQ55_9G564700, GQ55_9G587200, GQ55_9G600700, GQ55_9G622000, GQ55_9G630300